A KEGG organism pathway
Organism: Halopseudomonas sp. SMJS2 (Prokaryotes > Bacteria > other Gammaproteobacteria > Halopseudomonas)
The steps and any description are KEGG's general ones. This genome's genes are matched to them by orthology.

[Reactions]
* Succinate + Quinone => Fumarate + Hydroquinone. Quinone + Succinate <=> Hydroquinone + Fumarate (R02164, EC 1.3.5.1). Catalysed by succinate dehydrogenase iron-sulfur subunit: QAO71_06470; succinate dehydrogenase cytochrome b subunit: sdhC (QAO71_06455); succinate dehydrogenase membrane anchor subunit: sdhD (QAO71_06460).
* Ubiquinone + NADH + H+ => Ubiquinol + NAD+. Ubiquinone + NADH + H+ + 4 H+ <=> Ubiquinol + NAD+ + 4 H+ (R11945, EC 7.1.1.2). Catalysed by NADH-quinone oxidoreductase subunit B: QAO71_07935; NADH-quinone oxidoreductase subunit E: nuoE (QAO71_07925); NADH-quinone oxidoreductase subunit F: nuoF (QAO71_07920); NADH-quinone oxidoreductase subunit H: nuoH (QAO71_07910); NADH-quinone oxidoreductase subunit I: nuoI (QAO71_07905); NADH-quinone oxidoreductase subunit K: nuoK (QAO71_07895); NADH-quinone oxidoreductase subunit L: nuoL (QAO71_07890); NADH-quinone oxidoreductase subunit C/D: nuoC (QAO71_07930).

[Other genes on the map]
* QAO71_02825: NAD(P)/FAD-dependent oxidoreductase [K03885; EC 1.6.5.9]
* petA (QAO71_13370): (GenBank) ubiquinol-cytochrome c reductase iron-sulfur subunit [K00411; EC 7.1.1.8]
* QAO71_13365: cytochrome bc complex cytochrome b subunit [K00412]
* QAO71_13360: cytochrome c1 [K00413]
* cyoE (QAO71_00365): (GenBank) heme o synthase [K02257; EC 2.5.1.141]
* ctaD (QAO71_00400): (GenBank) cytochrome c oxidase subunit I [K02274; EC 7.1.1.9]
* QAO71_00395: cytochrome c oxidase assembly protein [K02258]
* ccoN (QAO71_09970): (GenBank) cytochrome-c oxidase, cbb3-type subunit I [K00404; EC 7.1.1.9]
* ccoO (QAO71_09975): (GenBank) cytochrome-c oxidase, cbb3-type subunit II [K00405]
* ccoP (QAO71_09985): (GenBank) cytochrome-c oxidase, cbb3-type subunit III [K00406]
* atpA (QAO71_16740): (GenBank) F0F1 ATP synthase subunit alpha [K02111; EC 7.1.2.2, 7.2.2.1]
* atpD (QAO71_16730): (GenBank) F0F1 ATP synthase subunit beta [K02112; EC 7.1.2.2, 7.2.2.1]
* atpG (QAO71_16735): (GenBank) F0F1 ATP synthase subunit gamma [K02115]
* QAO71_16745: F0F1 ATP synthase subunit delta [K02113]
* QAO71_16725: F0F1 ATP synthase subunit epsilon [K02114]
* atpB (QAO71_16760): (GenBank) F0F1 ATP synthase subunit A [K02108]
* QAO71_16750: F0F1 ATP synthase subunit B [K02109]
* atpE (QAO71_16755): (GenBank) F0F1 ATP synthase subunit C [K02110]
* ppa (QAO71_11270): (GenBank) inorganic diphosphatase [K01507; EC 3.6.1.1]
* ppk1 (QAO71_15185): (GenBank) polyphosphate kinase 1 [K00937; EC 2.7.4.1]

This pathway is Oxidative phosphorylation - Halopseudomonas sp. SMJS2.
KEGG pathway hasm00190
Class: Metabolism > Energy metabolism

[Modules complete in this genome]
* Cytochrome c oxidase, cbb3-type (M00156)
* Cytochrome bc1 complex respiratory unit (M00151)
* Cytochrome c oxidase, prokaryotes (M00155)
* F-type ATPase, prokaryotes and chloroplasts (M00157)
